# Protein modification > phosphorylation > CMGC protein kinase superfamily > CDK protein kinase families > protein kinase (CDKC)

Organism: Erigeron canadensis
Source: MapMan bin assignment (PLAZA 5.0)

Genes assigned to this bin (3):
- ECA232G3123
- ECA232G3278
- ECA233G1091

Identifier: 18.4.3.1.3
Parent bin: Protein modification > phosphorylation > CMGC protein kinase superfamily > CDK protein kinase families
